A KEGG organism pathway
Organism: Parasedimentitalea psychrophila (Prokaryotes > Bacteria > Alphaproteobacteria > Parasedimentitalea)
Genes are placed on KEGG's reference pathway by orthology. The organism may not use every step.

Reaction sequence 1:
(1) D-Glucose 1-phosphate => dTDP-glucose. dTTP + D-Glucose 1-phosphate <=> Diphosphate + dTDP-glucose (R02328, EC 2.7.7.24). Catalysed by glucose-1-phosphate thymidylyltransferase: rfbA (QPJ95_24010).
(2) dTDP-glucose => dTDP-4-oxo-6-deoxy-D-glucose. dTDP-glucose <=> dTDP-4-oxo-6-deoxy-D-glucose + H2O (R06513, EC 4.2.1.46). Catalysed by dTDP-glucose 4,6-dehydratase: rfbB (QPJ95_24000).
(3) dTDP-4-oxo-6-deoxy-D-glucose <=> dTDP-4-dehydro-beta-L-rhamnose (R06514, EC 5.1.3.13). Catalysed by dTDP-4-dehydrorhamnose 3,5-epimerase: rfbC (QPJ95_23995).
(4) dTDP-4-dehydro-beta-L-rhamnose => dTDP-L-rhamnose. dTDP-L-rhamnose + NADP+ <=> dTDP-4-dehydro-beta-L-rhamnose + NADPH + H+ (R02777, EC 1.1.1.133). Catalysed by dTDP-4-dehydrorhamnose reductase: rfbD (QPJ95_24005).

This pathway is Polyketide sugar unit biosynthesis - Parasedimentitalea psychrophila.
KEGG pathway ppso00523
Class: Metabolism > Metabolism of terpenoids and polyketides

Modules complete in this genome:
- dTDP-L-Rha biosynthesis, Glc-1P => dTDP-L-Rha (M00793)
